Aeromonas_bestiarum_S11_bc11_testmultiplegenomes (TheMEMOLab/SalmonMicrobialGenomeAtlas_SMGA): Pyrimidine metabolism
Organism: Aeromonas bestiarum
68 reactions and 41 genes.
The model file names no subsystems; reactions are grouped by the subsystem or pathway that their identifiers have in BiGG, VMH, KEGG or MetaCyc, so a group may be only a fragment of its pathway.

reaction | equation | compartment | EC | gene rule | PMID
ATP 2 deoxy 5 hydroxymethylcytidine 5 diphosphate phosphotransferase | ATP + 2do5hmc5dp -> ADP + 2do5hmc5tp | cytosol | 2.7.4.6 | Aeromonas_bestiarum_S11_bc11__testmultiplegenomes.RAST.CDS.2121 | -
ATP UDP phosphotransferase | ATP + UDP <-> ADP + UTP | cytosol | 2.7.4.6 | Aeromonas_bestiarum_S11_bc11__testmultiplegenomes.RAST.CDS.2121 | -
UTP cytidine 5 phosphotransferase | UTP + Cytidine -> H+ + UDP + CMP | cytosol | 2.7.1.48 | Aeromonas_bestiarum_S11_bc11__testmultiplegenomes.RAST.CDS.2554 | -
UTP ammonia ligase ADP forming | ATP + Ammonium + UTP -> 2 H+ + ADP + Phosphate + CTP | cytosol | 6.3.4.2 | Aeromonas_bestiarum_S11_bc11__testmultiplegenomes.RAST.CDS.1186 | -
CTP diphosphohydrolase diphosphate forming | H2O + CTP -> 2 H+ + Diphosphate + CMP | cytosol | 3.6.1.-, 3.6.1.65, 3.6.1.8 | Aeromonas_bestiarum_S11_bc11__testmultiplegenomes.RAST.CDS.1185 | -
CTP aminohydrolase | H2O + H+ + CTP -> Ammonium + UTP | cytosol | 3.5.4.13 | Aeromonas_bestiarum_S11_bc11__testmultiplegenomes.RAST.CDS.2553 | -
UTP L glutamine amido ligase ADP forming | ATP + H2O + L-Glutamine + UTP -> 2 H+ + ADP + Phosphate + L-Glutamate + CTP | cytosol | 6.3.4.2 | Aeromonas_bestiarum_S11_bc11__testmultiplegenomes.RAST.CDS.1186 | -
ATP CDP phosphotransferase | ATP + CDP <-> ADP + CTP | cytosol | 2.7.4.6 | Aeromonas_bestiarum_S11_bc11__testmultiplegenomes.RAST.CDS.2121 | -
2 Deoxyuridine 5 triphosphate oxydized thioredoxin 2 oxidoreductase | CTP + Reduced thioredoxin -> H2O + DCTP + Oxidized thioredoxin | cytosol | 1.17.4.2 | Aeromonas_bestiarum_S11_bc11__testmultiplegenomes.RAST.CDS.3630 | -
dCTP aminohydrolase | H2O + H+ + DCTP -> Ammonium + DUTP | cytosol | 3.5.4.13 | Aeromonas_bestiarum_S11_bc11__testmultiplegenomes.RAST.CDS.2553 | -
dUTP nucleotidohydrolase | H2O + DUTP -> 2 H+ + Diphosphate + DUMP | cytosol | 3.6.1.19, 3.6.1.23 | Aeromonas_bestiarum_S11_bc11__testmultiplegenomes.RAST.CDS.286 | -
ATP dUMP phosphotransferase | ATP + H+ + DUMP <-> ADP + DUDP | cytosol | 2.7.4.4, 2.7.4.9 | Aeromonas_bestiarum_S11_bc11__testmultiplegenomes.RAST.CDS.2532 | -
ATP dUDP phosphotransferase | ATP + DUDP <-> ADP + DUTP | cytosol | 2.7.4.6 | Aeromonas_bestiarum_S11_bc11__testmultiplegenomes.RAST.CDS.2121 | -
dUTP uridine 5 phosphotransferase | Uridine + DUTP <-> H+ + UMP + DUDP | cytosol | 2.7.1.48 | Aeromonas_bestiarum_S11_bc11__testmultiplegenomes.RAST.CDS.2554 | -
dUTP cytidine 5 phosphotransferase | Cytidine + DUTP <-> H+ + CMP + DUDP | cytosol | 2.7.1.48 | Aeromonas_bestiarum_S11_bc11__testmultiplegenomes.RAST.CDS.2554 | -
ATP UMP phosphotransferase | ATP + H+ + UMP <-> ADP + UDP | cytosol | 2.7.4.14, 2.7.4.22, 2.7.4.4 | Aeromonas_bestiarum_S11_bc11__testmultiplegenomes.RAST.CDS.3687 | -
Uridine 5 monophosphate phosphohydrolase | H2O + UMP -> Phosphate + Uridine | cytosol | 3.1.3.5 | (Aeromonas_bestiarum_S11_bc11__testmultiplegenomes.RAST.CDS.345 or Aeromonas_bestiarum_S11_bc11__testmultiplegenomes.RAST.CDS.1192 or Aeromonas_bestiarum_S11_bc11__testmultiplegenomes.RAST.CDS.1895) or (Aeromonas_bestiarum_S11_bc11__testmultiplegenomes.RAST.CDS.2806 or Aeromonas_bestiarum_S11_bc11__testmultiplegenomes.RAST.CDS.1543 or Aeromonas_bestiarum_S11_bc11__testmultiplegenomes.RAST.CDS.3863) or Aeromonas_bestiarum_S11_bc11__testmultiplegenomes.RAST.CDS.1192 | -
ATP uridine 5 phosphotransferase | ATP + Uridine -> H+ + ADP + UMP | cytosol | 2.7.1.48 | Aeromonas_bestiarum_S11_bc11__testmultiplegenomes.RAST.CDS.2554 | -
ITP uridine 5 phosphotransferase | ITP + Uridine <-> H+ + UMP + IDP | cytosol | 2.7.1.48 | Aeromonas_bestiarum_S11_bc11__testmultiplegenomes.RAST.CDS.2554 | -
ITP cytidine 5 phosphotransferase | Cytidine + ITP <-> H+ + CMP + IDP | cytosol | 2.7.1.48 | Aeromonas_bestiarum_S11_bc11__testmultiplegenomes.RAST.CDS.2554 | -
dATP uridine 5 phosphotransferase | Uridine + DATP <-> H+ + UMP + DADP | cytosol | 2.7.1.48 | Aeromonas_bestiarum_S11_bc11__testmultiplegenomes.RAST.CDS.2554 | -
dATP cytidine 5 phosphotransferase | Cytidine + DATP <-> H+ + CMP + DADP | cytosol | 2.7.1.48 | Aeromonas_bestiarum_S11_bc11__testmultiplegenomes.RAST.CDS.2554 | -
dGTP uridine 5 phosphotransferase | Uridine + DGTP <-> H+ + UMP + DGDP | cytosol | 2.7.1.48 | Aeromonas_bestiarum_S11_bc11__testmultiplegenomes.RAST.CDS.2554 | -
dGTP cytidine 5 phosphotransferase | Cytidine + DGTP <-> H+ + CMP + DGDP | cytosol | 2.7.1.48 | Aeromonas_bestiarum_S11_bc11__testmultiplegenomes.RAST.CDS.2554 | -
dCTP uridine 5 phosphotransferase | Uridine + DCTP <-> H+ + UMP + DCDP | cytosol | 2.7.1.48 | Aeromonas_bestiarum_S11_bc11__testmultiplegenomes.RAST.CDS.2554 | -
ATP dCMP phosphotransferase | ATP + H+ + DCMP <-> ADP + DCDP | cytosol | 2.7.4.14, 2.7.4.25 | Aeromonas_bestiarum_S11_bc11__testmultiplegenomes.RAST.CDS.2177 | -
ATP dCDP phosphotransferase | ATP + DCDP <-> ADP + DCTP | cytosol | 2.7.4.6 | Aeromonas_bestiarum_S11_bc11__testmultiplegenomes.RAST.CDS.2121 | -
dCTP cytidine 5 phosphotransferase | Cytidine + DCTP <-> H+ + CMP + DCDP | cytosol | 2.7.1.48 | Aeromonas_bestiarum_S11_bc11__testmultiplegenomes.RAST.CDS.2554 | -
UTP uridine 5 phosphotransferase | UTP + Uridine -> H+ + UDP + UMP | cytosol | 2.7.1.48 | Aeromonas_bestiarum_S11_bc11__testmultiplegenomes.RAST.CDS.2554 | -
GTP uridine 5 phosphotransferase | GTP + Uridine -> H+ + UMP + GDP | cytosol | 2.7.1.48 | Aeromonas_bestiarum_S11_bc11__testmultiplegenomes.RAST.CDS.2554 | -
Uridine ribohydrolase | H2O + Uridine <-> Uracil + D-Ribose | cytosol | 3.2.2.3, 3.2.2.8 | Aeromonas_bestiarum_S11_bc11__testmultiplegenomes.RAST.CDS.3372 | -
Cytidine ribohydrolase | H2O + Cytidine <-> Cytosine + D-Ribose | cytosol | 3.2.2.3, 3.2.2.8 | Aeromonas_bestiarum_S11_bc11__testmultiplegenomes.RAST.CDS.3372 | -
Cytidine 5 monophosphate phosphoribohydrolase | H2O + CMP <-> Cytosine + Alpha-D-Ribose 5-phosphate | cytosol | 3.2.2.10 | Aeromonas_bestiarum_S11_bc11__testmultiplegenomes.RAST.CDS.3713 | -
Cytosine aminohydrolase | H2O + H+ + Cytosine -> Ammonium + Uracil | cytosol | 3.5.4.1 | Aeromonas_bestiarum_S11_bc11__testmultiplegenomes.RAST.CDS.362 | -
UMP diphosphate phospho alpha D ribosyltransferase | 5-Phospho-alpha-D-ribose 1-diphosphate + Uracil -> H+ + Diphosphate + UMP | cytosol | 2.4.2.9 | Aeromonas_bestiarum_S11_bc11__testmultiplegenomes.RAST.CDS.1905 | -
uracil hydro lyase adding D ribose 5 phosphatepseudouridine 5 phosphate forming | Alpha-D-Ribose 5-phosphate + Uracil -> H2O + Pseudouridine 5 phosphate | cytosol | 3.2.-.-, 4.2.1.70 | Aeromonas_bestiarum_S11_bc11__testmultiplegenomes.RAST.CDS.3958 | -
Uridine phosphate alpha D ribosyltransferase | Phosphate + Uridine <-> Uracil + Alpha-D-Ribose 1-phosphate | cytosol | 2.4.2.2, 2.4.2.3 | Aeromonas_bestiarum_S11_bc11__testmultiplegenomes.RAST.CDS.3374 | -
deoxyuridine orthophosphate 2 deoxy D ribosyltransferase | Phosphate + Deoxyuridine <-> Uracil + 2-Deoxy-D-ribose 1-phosphate | cytosol | 2.4.2.1, 2.4.2.23, 2.4.2.3 | Aeromonas_bestiarum_S11_bc11__testmultiplegenomes.RAST.CDS.1701 or Aeromonas_bestiarum_S11_bc11__testmultiplegenomes.RAST.CDS.4210 | -
thymidine phosphate deoxy alpha D ribosyltransferase | Phosphate + Thymidine <-> Thymine + 2-Deoxy-D-ribose 1-phosphate | cytosol | 2.4.2.2, 2.4.2.4 | Aeromonas_bestiarum_S11_bc11__testmultiplegenomes.RAST.CDS.4212 | -
dTTP uridine 5 phosphotransferase | Uridine + DTTP -> H+ + UMP + DTDP | cytosol | 2.7.1.48 | Aeromonas_bestiarum_S11_bc11__testmultiplegenomes.RAST.CDS.2554 | -
ATP dTDP phosphotransferase | ATP + DTDP <-> ADP + DTTP | cytosol | 2.7.4.6 | Aeromonas_bestiarum_S11_bc11__testmultiplegenomes.RAST.CDS.2121 | -
dTTP cytidine 5 phosphotransferase | Cytidine + DTTP -> H+ + CMP + DTDP | cytosol | 2.7.1.48 | Aeromonas_bestiarum_S11_bc11__testmultiplegenomes.RAST.CDS.2554 | -
ATP dTMP phosphotransferase | ATP + H+ + DTMP <-> ADP + DTDP | cytosol | 2.7.4.12, 2.7.4.13, 2.7.4.9 | Aeromonas_bestiarum_S11_bc11__testmultiplegenomes.RAST.CDS.2532 | -
5 10 Methylenetetrahydrofolate dUMP C methyltransferase | 5,10-Methylenetetrahydrofolate + DUMP -> 7,8-Dihydrofolate + DTMP | cytosol | 2.1.1.45 | Aeromonas_bestiarum_S11_bc11__testmultiplegenomes.RAST.CDS.1037 | -
Thymidylate 5 phosphohydrolase | H2O + DTMP -> Phosphate + Thymidine | cytosol | 3.1.3.35, 3.1.3.5 | (Aeromonas_bestiarum_S11_bc11__testmultiplegenomes.RAST.CDS.345 or Aeromonas_bestiarum_S11_bc11__testmultiplegenomes.RAST.CDS.1895 or Aeromonas_bestiarum_S11_bc11__testmultiplegenomes.RAST.CDS.1192) or (Aeromonas_bestiarum_S11_bc11__testmultiplegenomes.RAST.CDS.3863 or Aeromonas_bestiarum_S11_bc11__testmultiplegenomes.RAST.CDS.2806 or Aeromonas_bestiarum_S11_bc11__testmultiplegenomes.RAST.CDS.1543) or Aeromonas_bestiarum_S11_bc11__testmultiplegenomes.RAST.CDS.1192 | -
ATP thymidine 5 phosphotransferase | ATP + Thymidine -> H+ + ADP + DTMP | cytosol | 2.7.1.21 | Aeromonas_bestiarum_S11_bc11__testmultiplegenomes.RAST.CDS.2191 | -
2 Deoxyuridine 5 monophosphate phosphohydrolase | H2O + DUMP -> Phosphate + Deoxyuridine | cytosol | 3.1.3.5 | Aeromonas_bestiarum_S11_bc11__testmultiplegenomes.RAST.CDS.1192 or Aeromonas_bestiarum_S11_bc11__testmultiplegenomes.RAST.CDS.1192 or (Aeromonas_bestiarum_S11_bc11__testmultiplegenomes.RAST.CDS.3863 or Aeromonas_bestiarum_S11_bc11__testmultiplegenomes.RAST.CDS.2806 or Aeromonas_bestiarum_S11_bc11__testmultiplegenomes.RAST.CDS.1543) or (Aeromonas_bestiarum_S11_bc11__testmultiplegenomes.RAST.CDS.1192 or Aeromonas_bestiarum_S11_bc11__testmultiplegenomes.RAST.CDS.1895 or Aeromonas_bestiarum_S11_bc11__testmultiplegenomes.RAST.CDS.345) | -
ATP deoxyuridine 5 phosphotransferase | ATP + Deoxyuridine -> H+ + ADP + DUMP | cytosol | 2.7.1.21 | Aeromonas_bestiarum_S11_bc11__testmultiplegenomes.RAST.CDS.2191 | -
Uridine triphosphate pyrophosphohydrolase | H2O + UTP -> 2 H+ + Diphosphate + UMP | cytosol | 3.6.1.19, 3.6.1.8 | Aeromonas_bestiarum_S11_bc11__testmultiplegenomes.RAST.CDS.1185 | -
2 Deoxyuridine 5 triphosphate oxydized thioredoxin 2 oxidoreductase | UTP + Reduced thioredoxin -> H2O + DUTP + Oxidized thioredoxin | cytosol | 1.17.4.2 | Aeromonas_bestiarum_S11_bc11__testmultiplegenomes.RAST.CDS.3630 | -
Cytidine 5 monophosphate phosphohydrolase | H2O + CMP -> Phosphate + Cytidine | cytosol | 3.1.3.5, 3.1.3.91 | (Aeromonas_bestiarum_S11_bc11__testmultiplegenomes.RAST.CDS.345 or Aeromonas_bestiarum_S11_bc11__testmultiplegenomes.RAST.CDS.1192 or Aeromonas_bestiarum_S11_bc11__testmultiplegenomes.RAST.CDS.1895) or (Aeromonas_bestiarum_S11_bc11__testmultiplegenomes.RAST.CDS.1543 or Aeromonas_bestiarum_S11_bc11__testmultiplegenomes.RAST.CDS.2806 or Aeromonas_bestiarum_S11_bc11__testmultiplegenomes.RAST.CDS.3863) or Aeromonas_bestiarum_S11_bc11__testmultiplegenomes.RAST.CDS.1192 | -
ATP cytidine 5 phosphotransferase | ATP + Cytidine -> H+ + ADP + CMP | cytosol | 2.7.1.-, 2.7.1.213, 2.7.1.48 | Aeromonas_bestiarum_S11_bc11__testmultiplegenomes.RAST.CDS.2554 | -
GTP cytidine 5 phosphotransferase | GTP + Cytidine -> H+ + GDP + CMP | cytosol | 2.7.1.-, 2.7.1.48 | Aeromonas_bestiarum_S11_bc11__testmultiplegenomes.RAST.CDS.2554 | -
Cytidine aminohydrolase | H2O + H+ + Cytidine -> Ammonium + Uridine | cytosol | 3.5.4.5 | Aeromonas_bestiarum_S11_bc11__testmultiplegenomes.RAST.CDS.2843 | -
ATP CMP phosphotransferase | ATP + H+ + CMP <-> ADP + CDP | cytosol | 2.7.4.14, 2.7.4.25 | Aeromonas_bestiarum_S11_bc11__testmultiplegenomes.RAST.CDS.2177 | -
2 Deoxycytidine diphosphate oxidized thioredoxin 2 oxidoreductase | CDP + Reduced thioredoxin -> H2O + DCDP + Oxidized thioredoxin | cytosol | 1.17.4.1 | Aeromonas_bestiarum_S11_bc11__testmultiplegenomes.RAST.CDS.2440 or (Aeromonas_bestiarum_S11_bc11__testmultiplegenomes.RAST.CDS.2441 or Aeromonas_bestiarum_S11_bc11__testmultiplegenomes.RAST.CDS.2442) | -
hydrogen carbonate L glutamine amido ligase ADP forming carbamate phosphorylating | 2 ATP + H2O + L-Glutamine + Bicarbonate -> 2 H+ + 2 ADP + Phosphate + L-Glutamate + Carbamoyl phosphate | cytosol | 6.3.5.5 | Aeromonas_bestiarum_S11_bc11__testmultiplegenomes.RAST.CDS.2012 and Aeromonas_bestiarum_S11_bc11__testmultiplegenomes.RAST.CDS.2013 | -
carbamoyl phosphate L aspartate carbamoyltransferase | Carbamoyl phosphate + L-Aspartate -> H+ + Phosphate + N-Carbamoyl-L-aspartate | cytosol | 2.1.3.2 | Aeromonas_bestiarum_S11_bc11__testmultiplegenomes.RAST.CDS.608 or Aeromonas_bestiarum_S11_bc11__testmultiplegenomes.RAST.CDS.607 | -
S dihydroorotate amidohydrolase | H2O + dhor_S <-> H+ + N-Carbamoyl-L-aspartate | cytosol | 3.5.2.3 | Aeromonas_bestiarum_S11_bc11__testmultiplegenomes.RAST.CDS.2931 | -
5 Methylcytosine aminohydrolase | H2O + H+ + 5mtc -> Ammonium + Thymine | cytosol | 3.5.4.1 | Aeromonas_bestiarum_S11_bc11__testmultiplegenomes.RAST.CDS.362 | -
2 Deoxycytidine 5 monophosphate phosphohydrolase | H2O + DCMP -> Phosphate + Deoxycytidine | cytosol | 3.1.3.-, 3.1.3.5 | Aeromonas_bestiarum_S11_bc11__testmultiplegenomes.RAST.CDS.1192 or (Aeromonas_bestiarum_S11_bc11__testmultiplegenomes.RAST.CDS.1543 or Aeromonas_bestiarum_S11_bc11__testmultiplegenomes.RAST.CDS.2806 or Aeromonas_bestiarum_S11_bc11__testmultiplegenomes.RAST.CDS.3863) or (Aeromonas_bestiarum_S11_bc11__testmultiplegenomes.RAST.CDS.1895 or Aeromonas_bestiarum_S11_bc11__testmultiplegenomes.RAST.CDS.1192 or Aeromonas_bestiarum_S11_bc11__testmultiplegenomes.RAST.CDS.345) | -
Deoxycytidine aminohydrolase | H2O + H+ + Deoxycytidine -> Ammonium + Deoxyuridine | cytosol | 3.5.4.14, 3.5.4.5 | Aeromonas_bestiarum_S11_bc11__testmultiplegenomes.RAST.CDS.2843 | -
Orotidine 5 phosphate diphosphate phospho alpha D ribosyl transferase | 5-Phospho-alpha-D-ribose 1-diphosphate + Orotate -> H+ + Diphosphate + Orotidine 5'-phosphate | cytosol | 2.4.2.10 | Aeromonas_bestiarum_S11_bc11__testmultiplegenomes.RAST.CDS.507 | -
orotidine 5 phosphate carboxy lyase UMP forming | H+ + Orotidine 5'-phosphate -> CO2 + UMP | cytosol | 4.1.1.23 | Aeromonas_bestiarum_S11_bc11__testmultiplegenomes.RAST.CDS.2182 | -
ATP pseudouridine 5 phosphotransferase | ATP + psdurdn -> H+ + ADP + Pseudouridine 5 phosphate | cytosol | 2.7.1.83 | Aeromonas_bestiarum_S11_bc11__testmultiplegenomes.RAST.CDS.3959 | -
NADPH oxidized thioredoxin oxidoreductase | NADP+ + Reduced thioredoxin -> H+ + NADPH + Oxidized thioredoxin | cytosol | 1.6.4.5, 1.8.1.9 | Aeromonas_bestiarum_S11_bc11__testmultiplegenomes.RAST.CDS.2878 | -
2 Deoxyuridine 5 diphosphate oxidized thioredoxin 2 oxidoreductase | UDP + Reduced thioredoxin -> H2O + DUDP + Oxidized thioredoxin | cytosol | 1.17.4.1 | Aeromonas_bestiarum_S11_bc11__testmultiplegenomes.RAST.CDS.2440 or (Aeromonas_bestiarum_S11_bc11__testmultiplegenomes.RAST.CDS.2442 or Aeromonas_bestiarum_S11_bc11__testmultiplegenomes.RAST.CDS.2441) | -
3 hydroxypropionate NADP plus oxidoreductase | NADP+ + 3-Hydroxypropanoate <-> H+ + NADPH + Malonate semialdehyde | cytosol | 1.1.1.-, 1.1.1.298 | Aeromonas_bestiarum_S11_bc11__testmultiplegenomes.RAST.CDS.4413 | -